Fructose and mannose metabolism - Sporomusa sphaeroides
KEGG pathway ssph00051
Organism: Sporomusa sphaeroides (Prokaryotes > Bacteria > other Bacillota > Sporomusa)
Derived from the reference map by orthology, which does not show that the pathway is active here.
Class: Metabolism > Carbohydrate metabolism

GDP-Man biosynthesis, Man => GDP-Man (module M01015, complete in this genome)
1. D-Mannose => D-Mannose 6-phosphate. ATP + D-Mannose <=> ADP + D-Mannose 6-phosphate (R01326, EC 2.7.1.1). Catalysed by hexokinase: SPSPH_028280.
2. D-Mannose 6-phosphate <=> D-Mannose 1-phosphate (R01818, EC 5.4.2.8). Catalysed by phosphomannomutase: algC_1 (SPSPH_032800); phosphomannomutase / phosphoglucomutase: algC_2 (SPSPH_040790).
3. D-Mannose 1-phosphate => GDP-mannose. GTP + D-Mannose 1-phosphate <=> Diphosphate + GDP-mannose (R00885, EC 2.7.7.13). Catalysed by mannose-1-phosphate guanylyltransferase / mannose-6-phosphate isomerase: algA (SPSPH_032810).

GDP-L-Fuc biosynthesis, GDP-Man => GDP-L-Fuc (module M01016, complete in this genome)
1. GDP-mannose => GDP-4-dehydro-6-deoxy-D-mannose. GDP-mannose <=> GDP-4-dehydro-6-deoxy-D-mannose + H2O (R00888, EC 4.2.1.47). Catalysed by GDPmannose 4,6-dehydratase: gmd (SPSPH_032860).
2. GDP-4-dehydro-6-deoxy-D-mannose => GDP-L-fucose. GDP-L-fucose + NADP+ <=> GDP-4-dehydro-6-deoxy-D-mannose + NADPH + H+ (R05692, EC 1.1.1.271). Catalysed by GDP-L-fucose synthase: fcl (SPSPH_032850).

Further reactions
* D-Fructose 6-phosphate <=> D-Mannose 6-phosphate. D-Mannose 6-phosphate <=> D-Fructose 6-phosphate (R00772, EC 5.3.1.8). Catalysed by mannose-1-phosphate guanylyltransferase / mannose-6-phosphate isomerase: algA.
* D-Fructose => D-Fructose 6-phosphate. ATP + D-Fructose <=> ADP + D-Fructose 6-phosphate (R00760, EC 2.7.1.1). Catalysed by hexokinase: SPSPH_028280.
* D-Fructose 6-phosphate => D-Fructose 1,6-bisphosphate. ATP + D-Fructose 6-phosphate <=> ADP + D-Fructose 1,6-bisphosphate (R00756, EC 2.7.1.11). Catalysed by 6-phosphofructokinase 1: pfkA (SPSPH_007580); ATP-dependent phosphofructokinase / diphosphate-dependent phosphofructokinase: pfp (SPSPH_004390).
* D-Fructose 1,6-bisphosphate => D-Fructose 6-phosphate. D-Fructose 1,6-bisphosphate + H2O <=> D-Fructose 6-phosphate + Orthophosphate (R00762, EC 3.1.3.11). Catalysed by fructose-1,6-bisphosphatase II: glpX (SPSPH_002690).
* D-Fructose 6-phosphate <=> D-Fructose 1,6-bisphosphate. Diphosphate + D-Fructose 6-phosphate <=> Orthophosphate + D-Fructose 1,6-bisphosphate (R00764, EC 2.7.1.90). Catalysed by ATP-dependent phosphofructokinase / diphosphate-dependent phosphofructokinase: pfp.
* D-Fructose 1,6-bisphosphate <=> D-Glyceraldehyde 3-phosphate. D-Fructose 1,6-bisphosphate <=> Glycerone phosphate + D-Glyceraldehyde 3-phosphate (R01068, EC 4.1.2.13). Catalysed by fructose-bisphosphate aldolase, class II: gatY (SPSPH_019950), fba (SPSPH_024140), kbaY (SPSPH_040130); fructose-bisphosphate aldolase, class I: lsrF (SPSPH_043880).
* D-Glyceraldehyde 3-phosphate <=> Glycerone phosphate (R01015, EC 5.3.1.1). Catalysed by triosephosphate isomerase (TIM): tpiA (SPSPH_030280).
* D-Fructose 1-phosphate <=> Glycerone phosphate + D-Glyceraldehyde (R02568, EC 4.1.2.13). Catalysed by fructose-bisphosphate aldolase, class II: gatY, fba, kbaY; fructose-bisphosphate aldolase, class I: lsrF.
* L-Fuculose 1-phosphate => (S)-Lactaldehyde + Glycerone phosphate. L-Fuculose 1-phosphate <=> Glycerone phosphate + (S)-Lactaldehyde (R02262, EC 4.1.2.17). Catalysed by L-fuculose-phosphate aldolase: drdA (SPSPH_013500).
* D-Allose 6-phosphate <=> D-Allulose 6-phosphate (R09030, EC 5.3.1.6). Catalysed by ribose 5-phosphate isomerase B: ywlF (SPSPH_033900).

Modules complete in this genome
* GDP-L-Fuc biosynthesis, GDP-Man => GDP-L-Fuc (M01016)
* GDP-Man biosynthesis, Man => GDP-Man (M01015)
* GDP-Man biosynthesis, Fru-6P => GDP-Man (M01000)
